RNA biosynthesis > RNA polymerase II-dependent transcription > transcription co-activation > MEDIATOR complex > middle module > component MED9
Schrenkiella parvula, MapMan bin assignment (PLAZA 5.0)

Identifier: 15.3.4.4.2.3
Parent bin: RNA biosynthesis > RNA polymerase II-dependent transcription > transcription co-activation > MEDIATOR complex > middle module

Genes assigned to this bin (2):
- Sp1g40740
- Sp3g12060
